A KEGG organism pathway
Organism: Mariniblastus fucicola (Prokaryotes > Bacteria > Planctomycetota > Mariniblastus)
The steps and any description are KEGG's general ones. This genome's genes are matched to them by orthology.

Reactions
* Chloroacetaldehyde => Chloroacetic acid. Chloroacetaldehyde + NAD+ + H2O <=> Chloroacetic acid + NADH + H+ (R05286, EC 1.2.1.3). Catalysed by aldehyde dehydrogenase (NAD+): aldA (MFFC18_28880).
* Chloroacetic acid => Glycolate. Chloroacetic acid + H2O <=> Glycolate + Hydrochloric acid (R05287, EC 3.8.1.2). Catalysed by 2-haloacid dehalogenase: MFFC18_14860.
* trans-3-Chloro-2-propene-1-ol => trans-3-Chloroallyl aldehyde. trans-3-Chloro-2-propene-1-ol + NAD+ <=> trans-3-Chloroallyl aldehyde + NADH + H+ (R05233, EC 1.1.1.1). Catalysed by alcohol dehydrogenase, propanol-preferring: MFFC18_15010.
* trans-3-Chloroallyl aldehyde => trans-3-Chloroacrylic acid. trans-3-Chloroallyl aldehyde + H2O <=> trans-3-Chloroacrylic acid + 2 H+ (R05237, EC 1.2.1.3). Catalysed by aldehyde dehydrogenase (NAD+): aldA.
* cis-3-Chloro-2-propene-1-ol => cis-3-Chloroallyl aldehyde. cis-3-Chloro-2-propene-1-ol + NAD+ <=> cis-3-Chloroallyl aldehyde + NADH + H+ (R05234, EC 1.1.1.1). Catalysed by alcohol dehydrogenase, propanol-preferring: MFFC18_15010.
* cis-3-Chloroallyl aldehyde => cis-3-Chloroacrylic acid. cis-3-Chloroallyl aldehyde + H2O <=> cis-3-Chloroacrylic acid + 2 H+ (R05238, EC 1.2.1.3). Catalysed by aldehyde dehydrogenase (NAD+): aldA.

Name of this pathway: Chloroalkane and chloroalkene degradation - Mariniblastus fucicola
KEGG pathway mff00625
Class: Metabolism > Xenobiotics biodegradation and metabolism
